Organism: Amycolatopsis lurida NRRL 2430. Proteins placed by automatic annotation (unreviewed entries).

Member: enoyl-[acyl-carrier-protein] reductase (NADH) (EC 1.3.1.9). Genes: BB31_05440 (A0A2P2G092)
  a 2,3-saturated acyl-[ACP] + NAD(+) = a (2E)-enoyl-[ACP] + NADH + H(+) [RHEA:10240]

Pathway: mycolic acid biosynthesis (lipid metabolism) in Amycolatopsis lurida NRRL 2430.
